Organism: Chenopodium quinoa
Source: MapMan bin assignment (MapMan store resource 546)

Genes assigned to this bin (9):
aur62016970-ra, aur62003175-ra, aur62016711-ra, aur62021499-ra, aur62037334-ra, aur62010988-ra, aur62007993-ra, aur62011351-ra, aur62014782-ra

MapMan bin: Solute transport > carrier-mediated transport > MFS superfamily > SP family > polyol/monosaccharide transporter (PLT)
Identifier: 24.2.2.1.7
Parent bin: Solute transport > carrier-mediated transport > MFS superfamily > SP family
